Organism: Actinidia chinensis
Source: MapMan bin assignment (PLAZA 5.0)

Genes assigned to this bin (2):
- Actinidia31846
- Actinidia03144

MapMan bin: Vesicle trafficking > ER export trafficking > vesicle tethering > TRAPP-I tethering complex > component TRAPPC1/BET5
Identifier: 22.1.3.1.1
Parent bin: Vesicle trafficking > ER export trafficking > vesicle tethering > TRAPP-I tethering complex
